Organism: Sulfuricaulis limicola. Proteins placed by automatic annotation (unreviewed entries).

Sub-pathway: malonyl-CoA from acetyl-CoA
Step 1 of 1: biotin carboxylase (EC 6.3.4.14). Genes: SCL_1364 (A0A1B4XFU5), SCL_2713 (A0A1B4XJK6)
  N(6)-biotinyl-L-lysyl-[protein] + hydrogencarbonate + ATP = N(6)-carboxybiotinyl-L-lysyl-[protein] + ADP + phosphate + H(+) [RHEA:13501]
Step 1 of 1: acetyl-CoA carboxytransferase (EC 2.1.3.15). Genes: accD (SCL_0581, A0A1B4XDN5), accA (SCL_1551, A0A1B4XGC2)
  N(6)-carboxybiotinyl-L-lysyl-[protein] + acetyl-CoA = N(6)-biotinyl-L-lysyl-[protein] + malonyl-CoA [RHEA:54728]

Pathway: malonyl-CoA biosynthesis (lipid metabolism) in Sulfuricaulis limicola.
